Type IV secretion system in Natrinema J7-2

Genome GCF_000281695.1 (Euryarchaeota); 2 of 18 orthologous groups present.

- VirB4, Type IV secretion system ATPase VirB4 (COG3451): NJ7G_RS18050 (WP_187290157.1, 744 aa)
- VirB11, Type IV secretion system ATPase VirB11/Archaellum biosynthesis ATPase ArlI/FlaI (COG0630): NJ7G_RS13330 (WP_014864981.1, 612 aa), NJ7G_RS14755 (WP_049888375.1, 1300 aa)
Not found in this genome: VirB1 (COG6031), VirB2 (COG3838), VirB3 (COG3702), VirB5 (COG6032), VirB6 (COG3704), VirB7 (COG6033), VirB8 (COG3736), VirB9 (COG3504), VirB10 (COG2948), VirD2 (COG3843), VirD4 (COG3505), VirJ (COG3946), TraF (COG4959), TrbD (COG5268), TrbF (COG3701), TrbL (COG3846)
